Regulon: glysoja_018016 targets
Species: Glycine soja
Database: PlantRegMap
Method: promoter scan with the factor's binding motif, no further support

Genes with the motif in their promoter (593):
glysoja_000256, glysoja_000628, glysoja_000791, glysoja_001005, glysoja_001012, glysoja_001140, glysoja_001147, glysoja_001198, glysoja_001224, glysoja_001358, glysoja_001561, glysoja_001584, glysoja_001613, glysoja_001665, glysoja_001844, glysoja_001850, glysoja_001893, glysoja_001969, glysoja_002023, glysoja_002024, glysoja_002147, glysoja_002184, glysoja_002194, glysoja_002277, glysoja_002301,
glysoja_002339, glysoja_002359, glysoja_002376, glysoja_002484, glysoja_002526, glysoja_002717, glysoja_002752, glysoja_002824, glysoja_002943, glysoja_002975, glysoja_003067, glysoja_003110, glysoja_003115, glysoja_003229, glysoja_003297, glysoja_003363, glysoja_003517, glysoja_003620, glysoja_003670, glysoja_003687, glysoja_003738, glysoja_003766, glysoja_003832, glysoja_003969, glysoja_004005,
glysoja_004052, glysoja_004060, glysoja_004095, glysoja_004096, glysoja_004108, glysoja_004118, glysoja_004123, glysoja_004217, glysoja_004228, glysoja_004331, glysoja_004372, glysoja_004432, glysoja_004630, glysoja_004832, glysoja_004851, glysoja_004932, glysoja_004993, glysoja_005092, glysoja_005185, glysoja_005414, glysoja_005425, glysoja_005486, glysoja_005576, glysoja_005584, glysoja_005611,
glysoja_005612, glysoja_005622, glysoja_005704, glysoja_005824, glysoja_005992, glysoja_006147, glysoja_006296, glysoja_006545, glysoja_006679, glysoja_006696, glysoja_006831, glysoja_007070, glysoja_007124, glysoja_007125, glysoja_007142, glysoja_007191, glysoja_007320, glysoja_007342, glysoja_007343, glysoja_007350, glysoja_007375, glysoja_007432, glysoja_007434, glysoja_007721, glysoja_007829,
glysoja_007893, glysoja_007937, glysoja_007963, glysoja_008003, glysoja_008063, glysoja_008443, glysoja_008451, glysoja_008480, glysoja_008483, glysoja_008509, glysoja_008594, glysoja_008708, glysoja_008735, glysoja_008809, glysoja_008820, glysoja_009252, glysoja_009262, glysoja_009336, glysoja_009370, glysoja_009397, glysoja_009475, glysoja_009525, glysoja_009534, glysoja_009578, glysoja_009631,
glysoja_009688, glysoja_009741, glysoja_009750, glysoja_009771, glysoja_009885, glysoja_009935, glysoja_009958, glysoja_009967, glysoja_010024, glysoja_010035, glysoja_010165, glysoja_010169, glysoja_010207, glysoja_010252, glysoja_010285, glysoja_010537, glysoja_010641, glysoja_010685, glysoja_010705, glysoja_010826, glysoja_010831, glysoja_011038, glysoja_011041, glysoja_011154, glysoja_011437,
glysoja_011453, glysoja_011479, glysoja_011520, glysoja_011533, glysoja_011762, glysoja_011802, glysoja_012020, glysoja_012091, glysoja_012239, glysoja_012437, glysoja_012627, glysoja_012808, glysoja_013010, glysoja_013019, glysoja_013098, glysoja_013099, glysoja_013189, glysoja_013336, glysoja_013461, glysoja_013499, glysoja_013547, glysoja_013667, glysoja_013677, glysoja_013980, glysoja_014017,
glysoja_014245, glysoja_014683, glysoja_014825, glysoja_014865, glysoja_014931, glysoja_015084, glysoja_015106, glysoja_015146, glysoja_015211, glysoja_015297, glysoja_015366, glysoja_015440, glysoja_015477, glysoja_015562, glysoja_015611, glysoja_015635, glysoja_015654, glysoja_015668, glysoja_015756, glysoja_016033, glysoja_016089, glysoja_016151, glysoja_016166, glysoja_016228, glysoja_016364,
glysoja_016373, glysoja_016385, glysoja_016423, glysoja_016504, glysoja_016604, glysoja_016616, glysoja_016646, glysoja_016654, glysoja_016873, glysoja_016903, glysoja_016920, glysoja_017133, glysoja_017347, glysoja_017367, glysoja_017404, glysoja_017580, glysoja_017675, glysoja_017783, glysoja_017810, glysoja_018015, glysoja_018140, glysoja_018147, glysoja_018453, glysoja_018495, glysoja_018715,
glysoja_018749, glysoja_018851, glysoja_019079, glysoja_019338, glysoja_019439, glysoja_019490, glysoja_019662, glysoja_019797, glysoja_019956, glysoja_020008, glysoja_020062, glysoja_020100, glysoja_020106, glysoja_020123, glysoja_020142, glysoja_020166, glysoja_020282, glysoja_020285, glysoja_020448, glysoja_020782, glysoja_020863, glysoja_021008, glysoja_021086, glysoja_021294, glysoja_021408,
glysoja_021446, glysoja_021761, glysoja_021948, glysoja_022052, glysoja_022057, glysoja_022132, glysoja_022204, glysoja_022312, glysoja_022343, glysoja_022444, glysoja_022508, glysoja_022630, glysoja_022650, glysoja_022660, glysoja_022662, glysoja_022692, glysoja_022946, glysoja_023111, glysoja_023144, glysoja_023169, glysoja_023211, glysoja_023222, glysoja_023275, glysoja_023306, glysoja_023500,
glysoja_023537, glysoja_023547, glysoja_023606, glysoja_023758, glysoja_023779, glysoja_023792, glysoja_023942, glysoja_023969, glysoja_023975, glysoja_023992, glysoja_024012, glysoja_024037, glysoja_024038, glysoja_024054, glysoja_024152, glysoja_024227, glysoja_024319, glysoja_024633, glysoja_024668, glysoja_024801, glysoja_024827, glysoja_024832, glysoja_024861, glysoja_024973, glysoja_025014,
glysoja_025038, glysoja_025103, glysoja_025104, glysoja_025151, glysoja_025166, glysoja_025201, glysoja_025257, glysoja_025314, glysoja_025397, glysoja_025432, glysoja_025776, glysoja_025810, glysoja_025818, glysoja_025937, glysoja_026021, glysoja_026022, glysoja_026063, glysoja_026080, glysoja_026087, glysoja_026094, glysoja_026101, glysoja_026111, glysoja_026193, glysoja_026211, glysoja_026307,
glysoja_026434, glysoja_026467, glysoja_026528, glysoja_026662, glysoja_026682, glysoja_026751, glysoja_026787, glysoja_026930, glysoja_027009, glysoja_027158, glysoja_027469, glysoja_027585, glysoja_027718, glysoja_027754, glysoja_027965, glysoja_028063, glysoja_028077, glysoja_028240, glysoja_028321, glysoja_028444, glysoja_028540, glysoja_028947, glysoja_028972, glysoja_029037, glysoja_029046,
glysoja_029075, glysoja_029195, glysoja_029254, glysoja_029429, glysoja_029457, glysoja_029484, glysoja_029504, glysoja_029521, glysoja_029551, glysoja_029576, glysoja_029594, glysoja_029766, glysoja_029930, glysoja_030045, glysoja_030090, glysoja_030199, glysoja_030246, glysoja_030310, glysoja_030316, glysoja_030329, glysoja_030383, glysoja_030397, glysoja_030527, glysoja_030646, glysoja_030660,
glysoja_031008, glysoja_031009, glysoja_031142, glysoja_031281, glysoja_031302, glysoja_031358, glysoja_031411, glysoja_031428, glysoja_031457, glysoja_031566, glysoja_031616, glysoja_031686, glysoja_031709, glysoja_031901, glysoja_031937, glysoja_031972, glysoja_032145, glysoja_032178, glysoja_032237, glysoja_032380, glysoja_032394, glysoja_032399, glysoja_032462, glysoja_032533, glysoja_032603,
glysoja_032752, glysoja_032907, glysoja_033034, glysoja_033113, glysoja_033119, glysoja_033315, glysoja_033388, glysoja_033479, glysoja_033526, glysoja_033580, glysoja_033734, glysoja_033742, glysoja_033810, glysoja_033949, glysoja_033960, glysoja_034113, glysoja_034125, glysoja_034221, glysoja_034253, glysoja_034373, glysoja_034394, glysoja_034445, glysoja_034501, glysoja_034547, glysoja_034661,
glysoja_034761, glysoja_034890, glysoja_035054, glysoja_035223, glysoja_035405, glysoja_035620, glysoja_035822, glysoja_035863, glysoja_035940, glysoja_035996, glysoja_036239, glysoja_036259, glysoja_036269, glysoja_036394, glysoja_036461, glysoja_036506, glysoja_036535, glysoja_036760, glysoja_036890, glysoja_036903, glysoja_036941, glysoja_037005, glysoja_037045, glysoja_037286, glysoja_037394,
glysoja_037477, glysoja_037703, glysoja_037785, glysoja_037844, glysoja_037943, glysoja_038020, glysoja_038213, glysoja_038399, glysoja_038447, glysoja_038567, glysoja_038611, glysoja_038691, glysoja_038925, glysoja_039003, glysoja_039389, glysoja_039591, glysoja_039767, glysoja_039995, glysoja_040187, glysoja_040198, glysoja_040211, glysoja_040288, glysoja_040383, glysoja_040433, glysoja_040510,
glysoja_040548, glysoja_040579, glysoja_040623, glysoja_040754, glysoja_040896, glysoja_040947, glysoja_041008, glysoja_041041, glysoja_041091, glysoja_041221, glysoja_041243, glysoja_041383, glysoja_041384, glysoja_041427, glysoja_041482, glysoja_041489, glysoja_041490, glysoja_041491, glysoja_041492, glysoja_041714, glysoja_041807, glysoja_041815, glysoja_041837, glysoja_042211, glysoja_042414,
glysoja_042464, glysoja_042488, glysoja_042528, glysoja_042657, glysoja_042666, glysoja_042832, glysoja_042840, glysoja_042847, glysoja_042950, glysoja_043086, glysoja_043095, glysoja_043109, glysoja_043210, glysoja_043401, glysoja_043541, glysoja_043560, glysoja_043847, glysoja_043855, glysoja_043891, glysoja_043953, glysoja_044005, glysoja_044342, glysoja_044417, glysoja_044443, glysoja_044524,
glysoja_044533, glysoja_044568, glysoja_044765, glysoja_044889, glysoja_044994, glysoja_045209, glysoja_045227, glysoja_045369, glysoja_045408, glysoja_045515, glysoja_045567, glysoja_045582, glysoja_045664, glysoja_045821, glysoja_045839, glysoja_045867, glysoja_046034, glysoja_046035, glysoja_046149, glysoja_046193, glysoja_046308, glysoja_046320, glysoja_046376, glysoja_046468, glysoja_046556,
glysoja_046611, glysoja_046617, glysoja_046647, glysoja_046708, glysoja_046740, glysoja_046863, glysoja_047037, glysoja_047124, glysoja_047293, glysoja_047349, glysoja_047523, glysoja_047557, glysoja_047613, glysoja_047695, glysoja_047754, glysoja_047791, glysoja_047996, glysoja_048050, glysoja_048066, glysoja_048134, glysoja_048146, glysoja_048219, glysoja_048310, glysoja_048370, glysoja_048452,
glysoja_048463, glysoja_048499, glysoja_048680, glysoja_048815, glysoja_048823, glysoja_049077, glysoja_049100, glysoja_049214, glysoja_049248, glysoja_049524, glysoja_049676, glysoja_049680, glysoja_049759, glysoja_049842, glysoja_049851, glysoja_050054, glysoja_050071, glysoja_050107
